L-threonine degradation via propanoate pathway in Lacicoccus alkaliphilus DSM 16010

Class: Amino-acid degradation. Proteins placed by automatic annotation (unreviewed entries).

Sub-pathway: propanoate from L-threonine
Step 1 of 4: threonine ammonia-lyase (EC 4.3.1.19). Genes: SAMN02745189_00815 (A0A1M7CL94)
  L-threonine = 2-oxobutanoate + NH4(+) [RHEA:22108]
